Organism: Desulforamulus aeronauticus DSM 10349. Proteins placed by automatic annotation (unreviewed entries).

Sub-pathway: S-adenosyl-L-methionine from L-methionine
Step 1 of 1: methionine adenosyltransferase (EC 2.5.1.6). Genes: metK (SAMN02745123_02229, A0A1M6TAT6), metK (SAMN02745123_03091, A0A1M6V7G6)
  L-methionine + ATP + H2O = S-adenosyl-L-methionine + phosphate + diphosphate [RHEA:21080]

Pathway: S-adenosyl-L-methionine biosynthesis (amino-acid biosynthesis) in Desulforamulus aeronauticus DSM 10349.
